L-arginine degradation via ADI pathway in Geodermatophilus tzadiensis

Class: Amino-acid degradation. Proteins placed by automatic annotation (unreviewed entries).

Sub-pathway: carbamoyl phosphate from L-arginine
Step 1 of 2: arginine deiminase (EC 3.5.3.6). Genes: arcA (LY71_11671, A0A2T0TFG5)
  L-arginine + H2O = L-citrulline + NH4(+) [RHEA:19597]
